Beta-alanine metabolism in Paeniclostridium sordellii SSCC32135
Subsystem of AGORA2 Paeniclostridium sordellii SSCC32135, a genome-scale metabolic model of Paeniclostridium sordellii SSCC32135, version 2.01. It holds 3 reactions and 1 gene.
Reactions are grouped by the subsystem they have in other AGORA2 strains.

reaction | equation | compartment | EC | gene rule | PMID
Aminobutyraldehyde Dehydrogenase | 4-Aminobutanal + H2O + NAD+ -> 4-Aminobutanoate + 2 H+ + NADH | cytoplasm | 1.2.1.-, 1.2.1.19, 1.2.1.3 | Paeniclostridium_sordellii_SSCC32135__.RAST.CDS.396 | -
4-Aminobutyraldehyde:nad[c]+ oxidoreductase | 4-Aminobutanal + H2O + NADP+ <-> 4-Aminobutanoate + 2 H+ + NADPH | cytoplasm | 1.2.1.3 | Paeniclostridium_sordellii_SSCC32135__.RAST.CDS.396 | -
Beta-Aminopropion Aldehyde:NAD+ Oxidoreductase | beta-Aminopropion aldehyde + H2O + NAD+ -> beta-alanine + 2 H+ + NADH | cytoplasm | - | Paeniclostridium_sordellii_SSCC32135__.RAST.CDS.396 | -